Pathway: Biosynthesis of various plant secondary metabolites - Streptomyces durmitorensis
KEGG pathway sdur00999
Organism: Streptomyces durmitorensis (Prokaryotes > Bacteria > Actinomycetota > Streptomyces)
The steps and any description are KEGG's general ones. This genome's genes are matched to them by orthology.
Class: Metabolism > Biosynthesis of other secondary metabolites

## Reactions
L-Methionine => S-Adenosyl-L-methionine. Orthophosphate + Diphosphate + S-Adenosyl-L-methionine <=> ATP + L-Methionine + H2O (R00177, EC 2.5.1.6). Catalysed by S-adenosylmethionine synthetase: metK (M4V62_43350), metK (M4V62_34715).
cis-beta-D-Glucosyl-2-hydroxycinnamate => cis-2-Hydroxycinnamate. cis-beta-D-Glucosyl-2-hydroxycinnamate + H2O <=> cis-2-Hydroxycinnamate + D-Glucose (R04998, EC 3.2.1.21). Catalysed by beta-glucosidase: M4V62_08300, M4V62_37470, M4V62_37535, M4V62_41420, M4V62_06195, M4V62_09540, M4V62_28860; beta-glucosidase: M4V62_38790, M4V62_00360, M4V62_09515, M4V62_16195, M4V62_26890, M4V62_28125.

## Compounds on the reference map, across all species
S-Adenosyl-L-methionine; Acetyl-CoA; Oxaloacetate; L-Aspartate; L-Methionine; Phosphoenolpyruvate; L-Tryptophan; L-Phenylalanine; L-Tyrosine; Malonyl-CoA; Anthranilate; Agmatine; p-Coumaroyl-CoA; Chorismate; Prephenate; Caffeoyl-CoA; Geranylgeranyl diphosphate; Feruloyl-CoA; trans-Cinnamate; trans,trans-Farnesyl diphosphate; Indole; Shikimate; Coniferyl alcohol; Squalene; Bergaptol; Xanthotoxol; (S)-2,3-Epoxysqualene; 1-O-Galloyl-beta-D-glucose; 3-(2-Hydroxyphenyl)propanoate; Gallate; Scopolin; Bergapten; Scopoletin; trans-2-Hydroxycinnamate; Xanthotoxin; Isopimpinellin; Dihydrocoumarin; 3-Dehydroshikimate; 5-Hydroxyxanthotoxin; Indoleglycerol phosphate; p-Coumaroylagmatine; Pentagalloylglucose; DIMBOA-glucoside; trans-beta-D-Glucosyl-2-hydroxycinnamate; Nicotianamine; (+)-Pinoresinol; cis-2-Hydroxycinnamate; cis-beta-D-Glucosyl-2-hydroxycinnamate; Coumarin; Zeaxanthin; Dronabinol; Cannabidiol; Gramine; Hordatine A; Hordatine B; Crocetin; Crocin; beta-Amyrin; Echinocystic acid; Ginsenoside Rg1; Quillaic acid; Angelicin; Esculetin; Fraxetin; Marmesin; Psoralen; Scoparone; Umbelliferone; Deoxypodophyllotoxin; Dihydroanhydropodorhizol; Lariciresinol; Matairesinol; Cannabidiolic acid; Podophyllotoxin; 3-Hydroxyindolin-2-one; Indolin-2-one; 2'-Deoxymugineic acid; 3''-Deamino-3''-oxonicotianamine; Mugineic acid; 3-Epihydroxymugineic acid; 3-Epihydroxy-2'-deoxymugineic acid; HBOA; DIBOA; DIBOA-glucoside; Picrocrocin; Safranal; Oleanolic acid; trans-Crocetin (beta-D-glucosyl) (beta-D-gentibiosyl) ester; TRIBOA-glucoside; Isoscopoletin; Osthenol; Demethylsuberosin; Secoisolariciresinol; Feruloylagmatine; (+)-Columbianetin; Crocetin dialdehyde; (3S)-3-Hydroxycyclocitral; Dammarenediol-II; beta-D-Glucosyl crocetin; Bis(beta-D-glucosyl) crocetin; beta-D-Gentiobiosyl crocetin; Cannabigerolate; 3,5,7-Trioxododecanoyl-CoA; 2,4-Dihydroxy-6-pentylbenzoate; (-)-Lariciresinol; (-)-Pinoresinol; (+)-Secoisolariciresinol; Ginsenoside Rb1; Protopanaxadiol; Protopanaxatriol; Ginsenoside Rd; Ginsenoside Rg3; Ginsenoside F2; Ginsenoside F1; beta-Citraurin; Bursehernin; (-)-5'-Demethylyatein; Pluviatolide; 6-Hydroxyferuloyl-CoA; 3-(Aminomethyl)indole; (1H-Indol-3-yl)-N-methylmethanamine; Delta9-Tetrahydrocannabinolate; Sideretin; 2,4-Dihydroxycinnamoyl-CoA; Ginsenoside C-K; (20S)-Ginsenoside Rh2; Ginsenoside Rh1; Bergamottin; Epoxybergamottin; 6',7'-Dihydroxybergamottin; 3,5-Dehydroshikimate; 5,8-Dihydroxypsoralen; 8-Hydroxybergapten; 6,7,8-Trihydroxycoumarin; Quillaic acid 3-O-beta-D-glucuronide; Quillaic acid 3-O-beta-D-galactosyl-1,2-beta-D-glucuronide; Quillaic acid 3-O-beta-D-xylosyl-1,3-(beta-D-galactosyl-1,2)-beta-D-glucuronide; Quillaic acid 3-O-alpha-L-rhamnosyl-1,3-(beta-D-galactosyl-1,2)-beta-D-glucuronide; Quillaic acid 3-O-beta-D-xylosyl-1,3-(beta-D-galactosyl-1,2)-beta-D-glucuronide-28-O-beta-D-fucoside; Quillaic acid 3-O-alpha-L-rhamnosyl-1,3-(beta-D-galactosyl-1,2)-beta-D-glucuronide-28-O-beta-D-fucoside; Quillaic acid 3-O-beta-D-xylosyl-1,3-(beta-D-galactosyl-1,2)-beta-D-glucuronide-28-O-alpha-L-rhamnosyl-1,2-beta-D-fucoside; Quillaic acid 3-O-alpha-L-rhamnosyl-1,3-(beta-D-galactosyl-1,2)-beta-D-glucuronide-28-O-alpha-L-rhamnosyl-1,2-beta-D-fucoside; Quillaic acid 3-O-beta-D-xylosyl-1,3-(beta-D-galactosyl-1,2)-beta-D-glucuronide-28-O-beta-D-xylosyl-1,4-alpha-L-rhamnosyl-1,2-beta-D-fucoside; Quillaic acid 3-O-alpha-L-rhamnosyl-1,3-(beta-D-galactosyl-1,2)-beta-D-glucuronide-28-O-beta-D-xylosyl-1,4-alpha-L-rhamnosyl-1,2-beta-D-fucoside; Quillaic acid 3-O-beta-D-xylosyl-1,3-(beta-D-galactosyl-1,2)-beta-D-glucuronide-28-O-beta-D-xylosyl-1,3-beta-D-xylosyl-1,4-alpha-L-rhamnosyl-1,2-beta-D-fucoside; Quillaic acid 3-O-alpha-L-rhamnosyl-1,3-(beta-D-galactosyl-1,2)-beta-D-glucuronide-28-O-beta-D-xylosyl-1,3-beta-D-xylosyl-1,4-alpha-L-rhamnosyl-1,2-beta-D-fucoside; Quillaic acid 3-O-beta-D-xylosyl-1,3-(beta-D-galactosyl-1,2)-beta-D-glucuronide-28-O-beta-D-apiosyl-1,3-beta-D-xylosyl-1,4-alpha-L-rhamnosyl-1,2-beta-D-fucoside; Quillaic acid 3-O-alpha-L-rhamnosyl-1,3-(beta-D-galactosyl-1,2)-beta-D-glucuronide-28-O-beta-D-apiosyl-1,3-beta-D-xylosyl-1,4-alpha-L-rhamnosyl-1,2-beta-D-fucoside; Quillaic acid 3-O-beta-D-xylosyl-1,3-(beta-D-galactosyl-1,2)-beta-D-glucuronide 28-O-beta-D-apiosyl-1,3-beta-D-xylosyl-1,4-(beta-D-glucosyl-1,3)-alpha-L-rhamnosyl-1,2-(alpha-L-rhamnosyl-1,3)-4-O-acetyl-beta-D-fucoside

## Related pathways
Glycolysis / Gluconeogenesis; Citrate cycle (TCA cycle); Cysteine and methionine metabolism; Phenylalanine, tyrosine and tryptophan biosynthesis; Terpenoid backbone biosynthesis
